Pathway: Glutathione metabolism - Cutibacterium equinum
KEGG pathway cequ00480
Organism: Cutibacterium equinum (Prokaryotes > Bacteria > Actinomycetota > Cutibacterium)
Genes are placed on KEGG's reference pathway by orthology. The organism may not use every step.
Class: Metabolism > Metabolism of other amino acids

## Reactions
- 5-Oxoproline => L-Glutamate. ATP + 5-Oxoproline + 2 H2O <=> ADP + Orthophosphate + L-Glutamate (R00251, EC 3.5.2.9). Catalysed by 5-oxoprolinase (ATP-hydrolysing) subunit A: O6R08_01265.
- Cys-Gly => Glycine + L-Cysteine. Cys-Gly + H2O <=> L-Cysteine + Glycine (R00899, EC 3.4.11.1, 3.4.11.2). Catalysed by leucyl aminopeptidase: O6R08_03195; aminopeptidase N: pepN (O6R08_07320), pepN (O6R08_09050).
- R-S-Cysteinylglycine => S-Substituted L-cysteine + Glycine. R-S-Cysteinylglycine + H2O <=> S-Substituted L-cysteine + Glycine (R04951, EC 3.4.11.1, 3.4.11.2). Catalysed by leucyl aminopeptidase: O6R08_03195; aminopeptidase N: pepN.
- NADP+ => NADPH. Isocitrate + NADP+ <=> 2-Oxoglutarate + CO2 + NADPH + H+ (R00267, EC 1.1.1.42). Catalysed by isocitrate dehydrogenase: O6R08_07900.
- NADP+ => NADPH. 6-Phospho-D-gluconate + NADP+ <=> D-Ribulose 5-phosphate + CO2 + NADPH + H+ (R01528, EC 1.1.1.44). Catalysed by 6-phosphogluconate dehydrogenase: gndA (O6R08_07335).
- NADP+ => NADPH. beta-D-Glucose 6-phosphate + NADP+ <=> D-Glucono-1,5-lactone 6-phosphate + NADPH + H+ (R02736, EC 1.1.1.363, 1.1.1.49). Catalysed by glucose-6-phosphate 1-dehydrogenase: zwf (O6R08_07145).
